Galactose metabolism in Eufriesea mexicana

Class: Carbohydrate metabolism. Proteins placed by automatic annotation (unreviewed entries).

Member: UDP-glucose--hexose-1-phosphate uridylyltransferase (EC 2.7.7.12). Genes: WN48_06536 (A0A310S8L8)
  alpha-D-galactose 1-phosphate + UDP-alpha-D-glucose = alpha-D-glucose 1-phosphate + UDP-alpha-D-galactose [RHEA:13989]
Member: aldose 1-epimerase (EC 5.1.3.3). Genes: WN48_01796 (A0A310SGX2)
  alpha-D-galactose = beta-D-galactose [RHEA:28675]
